One subsystem of AGORA2 Coprococcus comes ERR1022427, a genome-scale metabolic model of Coprococcus comes ERR1022427, version 2.01: 178 reactions and 21 genes (part 1 of 2).

1. 14-methyl-hexa-decanoyl-ACP[acyl-carrier-protein] transferase, EC 2.3.1.180
   14-methyl-hexa-decanoyl-ACP + Coenzyme A <=> acyl carrier protein + fa12coa,Anteiso-C17:0 CoA Anteisoheptadecanoyl-CoA  (cytosol)
   Genes: ERR1022427.contigs.RAST.CDS.2506 or ERR1022427.contigs.RAST.CDS.503

2. 2-methylbutanoyl-CoA[acyl-carrier-protein] transferase, EC 2.3.1.180
   2-methylbutanoyl-CoA(4-) + acyl carrier protein <=> 2-methylbutanoyl-ACP,2-methylbutyryl-ACP + Coenzyme A  (cytosol)
   Genes: ERR1022427.contigs.RAST.CDS.2506 or ERR1022427.contigs.RAST.CDS.503

3. 12-methyl-tetra-decanoyl-ACP[acyl-carrier-protein] transferase, EC 2.3.1.180
   12-methyl-tetra-decanoyl-ACP + Coenzyme A <=> acyl carrier protein + fa4coa,Anteiso-C15:0 CoA Anteisopentadecanoyl-CoA  (cytosol)
   Genes: ERR1022427.contigs.RAST.CDS.2506 or ERR1022427.contigs.RAST.CDS.503

4. 2-methylpropionyl-CoA[acyl-carrier-protein] transferase, EC 2.3.1.180
   acyl carrier protein + isobutyryl-CoA(4-) <=> 2-methylpropionyl-ACP,isobutyryl-ACP + Coenzyme A  (cytosol)
   Genes: ERR1022427.contigs.RAST.CDS.2506 or ERR1022427.contigs.RAST.CDS.503

5. 14-methyl-pentadecanoyl-ACP[acyl-carrier-protein] transferase, EC 2.3.1.180
   14-methyl-pentadecanoyl-ACP + Coenzyme A <=> acyl carrier protein + fa6coa,Iso-C16:0 CoA Isohexadecanoyl-CoA  (cytosol)
   Genes: ERR1022427.contigs.RAST.CDS.503 or ERR1022427.contigs.RAST.CDS.2506

6. 15-methyl-hexa-decanoyl-ACP[acyl-carrier-protein] transferase, EC 2.3.1.180
   15-methyl-hexa-decanoyl-ACP + Coenzyme A <=> acyl carrier protein + fa11coa, Iso-C17:0 CoA Isoheptadecanoyl-CoA  (cytosol)
   Genes: ERR1022427.contigs.RAST.CDS.2506 or ERR1022427.contigs.RAST.CDS.503

7. 13-methyl-tetra-decanoyl-ACP[acyl-carrier-protein] transferase, EC 2.3.1.180
   13-methyl-tetra-decanoyl-ACP + Coenzyme A <=> acyl carrier protein + fa3coa,Iso-C15:0 CoA Isopentadecanoyl-CoA  (cytosol)
   Genes: ERR1022427.contigs.RAST.CDS.2506 or ERR1022427.contigs.RAST.CDS.503

8. 12-methyl-tridecanoyl-ACP[acyl-carrier-protein] transferase, EC 2.3.1.180
   12-methyl-tridecanoyl-ACP + Coenzyme A <=> acyl carrier protein + fa1coa,Iso-C14:0 CoA Isotetradecanoyl-CoA  (cytosol)
   Genes: ERR1022427.contigs.RAST.CDS.503 or ERR1022427.contigs.RAST.CDS.2506

9. 3-methylbutanoyl-CoA[acyl-carrier-protein] transferase, EC 2.3.1.180
   acyl carrier protein + Isovaleryl-CoA <=> 3-methylbutanoyl-ACP,isovaleryl-ACP + Coenzyme A  (cytosol)
   Genes: ERR1022427.contigs.RAST.CDS.503 or ERR1022427.contigs.RAST.CDS.2506

10. hexadecanoyl-ACP[acyl-carrier-protein] transferase, EC 2.3.1.180
   Coenzyme A + Palmitoyl-ACP (n-C16:0ACP) <=> acyl carrier protein + Palmitoyl-CoA (n-C16:0CoA)  (cytosol)
   Genes: ERR1022427.contigs.RAST.CDS.503 or ERR1022427.contigs.RAST.CDS.2506

11. stearyl-ACP[acyl-carrier-protein] transferase, EC 2.3.1.180
   Coenzyme A + Octadecanoyl-ACP (n-C18:0ACP) <=> acyl carrier protein + Stearoyl-CoA (n-C18:0CoA)  (cytosol)
   Genes: ERR1022427.contigs.RAST.CDS.503 or ERR1022427.contigs.RAST.CDS.2506

12. tetradecanoyl-ACP[acyl-carrier-protein] transferase, EC 2.3.1.180
   Coenzyme A + Myristoyl-ACP (n-C14:0ACP) <=> acyl carrier protein + Tetradecanoyl-CoA (n-C14:0CoA)  (cytosol)
   Genes: ERR1022427.contigs.RAST.CDS.503 or ERR1022427.contigs.RAST.CDS.2506

13. myristoyl-1-acylglycerol-3-phosphate O-acyltransferase, EC 2.3.1.51
   1-tetradecanoyl-sn-glycerol 3-phosphate + Tetradecanoyl-CoA (n-C14:0CoA) => Coenzyme A + 1,2-ditetradecanoyl-sn-glycerol 3-phosphate  (cytosol)
   Genes: ERR1022427.contigs.RAST.CDS.710 or ERR1022427.contigs.RAST.CDS.3416

14. CDP-diacylglycerol synthetase (n-C14:0), EC 2.7.7.41
   CTP + proton + 1,2-ditetradecanoyl-sn-glycerol 3-phosphate => CDP-1,2-ditetradecanoylglycerol + Diphosphate  (cytosol)
   Genes: ERR1022427.contigs.RAST.CDS.2384

15. Phosphatidylglycerol synthase (n-C14:0), EC 2.7.8.5
   CDP-1,2-ditetradecanoylglycerol + Glycerol 3-phosphate => CMP + proton + Phosphatidylglycerophosphate (ditetradecanoyl, n-C14:0)  (cytosol)
   Genes: ERR1022427.contigs.RAST.CDS.2808

16. phosphatidylglycerol phosphate phosphatase (n-C14:0), EC 3.1.3.27
   Water + Phosphatidylglycerophosphate (ditetradecanoyl, n-C14:0) => Phosphatidylglycerol (ditetradecanoyl, n-C14:0) + hydrogenphosphate  (cytosol)
   Genes: ERR1022427.contigs.RAST.CDS.272

17. myristoyl-cardiolipin synthase, EC 2.7.8.-
   2 Phosphatidylglycerol (ditetradecanoyl, n-C14:0) <=> cardiolipin (tetratetradecanoyl, n-C14:0) + Glycerol  (cytosol)
   Genes: ERR1022427.contigs.RAST.CDS.3038 or ERR1022427.contigs.RAST.CDS.263 or ERR1022427.contigs.RAST.CDS.2726

18. palmitoyl-cardiolipin synthase, EC 2.7.8.-
   2 Phosphatidylglycerol (dihexadecanoyl, n-C16:0) <=> cardiolipin (tetrahexadecanoyl, n-C16:0) + Glycerol  (cytosol)
   Genes: ERR1022427.contigs.RAST.CDS.263 or ERR1022427.contigs.RAST.CDS.2726 or ERR1022427.contigs.RAST.CDS.3038

19. stearoyl-cardiolipin synthase, EC 2.7.8.-
   2 Phosphatidylglycerol (dioctadecanoyl, n-C18:0) <=> cardiolipin (tetraoctadecanoyl, n-C18:0) + Glycerol  (cytosol)
   Genes: ERR1022427.contigs.RAST.CDS.3038 or ERR1022427.contigs.RAST.CDS.2726 or ERR1022427.contigs.RAST.CDS.263

20. anteisopentadecanoyl-cardiolipin synthase, EC 2.7.8.-
   2 Phosphatidylglycerol (12-methyl-tetradecanoyl, anteiso-C15) <=> cardiolipin (12-methyl-tetradecanoyl, anteiso-C15) + Glycerol  (cytosol)
   Genes: ERR1022427.contigs.RAST.CDS.2726 or ERR1022427.contigs.RAST.CDS.263 or ERR1022427.contigs.RAST.CDS.3038

21. anteisoheptadecanoyl-cardiolipin synthase, EC 2.7.8.-
   2 Phosphatidylglycerol (14-methyl-hexadecanoyl, anteiso-C17) <=> cardiolipin (14-methyl-hexadecanoyl, anteiso-C17) + Glycerol  (cytosol)
   Genes: ERR1022427.contigs.RAST.CDS.3038 or ERR1022427.contigs.RAST.CDS.263 or ERR1022427.contigs.RAST.CDS.2726

22. isotetradecanoyl-cardiolipin synthase, EC 2.7.8.-
   2 Phosphatidylglycerol (12-methyltridecanoyl, iso-C14) <=> cardiolipin (12-methyl-tridecanoyl, iso-C14) + Glycerol  (cytosol)
   Genes: ERR1022427.contigs.RAST.CDS.263 or ERR1022427.contigs.RAST.CDS.2726 or ERR1022427.contigs.RAST.CDS.3038

23. isopentadecanoyl-cardiolipin synthase, EC 2.7.8.-
   2 Phosphatidylglycerol (13-methyltetradecanoyl, iso-C15) <=> cardiolipin (13-methyl-tetradecanoyl, iso-C15) + Glycerol  (cytosol)
   Genes: ERR1022427.contigs.RAST.CDS.2726 or ERR1022427.contigs.RAST.CDS.263 or ERR1022427.contigs.RAST.CDS.3038

24. isohexadecanoyl-cardiolipin synthase, EC 2.7.8.-
   2 Phosphatidylglycerol (14-methylpentadecanoyl, iso-C16) <=> cardiolipin (14-methyl-pentadecanoyl, iso-C16) + Glycerol  (cytosol)
   Genes: ERR1022427.contigs.RAST.CDS.3038 or ERR1022427.contigs.RAST.CDS.263 or ERR1022427.contigs.RAST.CDS.2726

25. isoheptadecanoyl-cardiolipin synthase, EC 2.7.8.-
   2 Phosphatidylglycerol (15-methyl-hexadecanoyl, iso-C17) <=> cardiolipin (15-methyl-hexadecanoyl, iso-C17) + Glycerol  (cytosol)
   Genes: ERR1022427.contigs.RAST.CDS.263 or ERR1022427.contigs.RAST.CDS.2726 or ERR1022427.contigs.RAST.CDS.3038

26. Glycerol dehydrogenase, EC 1.1.1.6
   Glycerol + Nicotinamide adenine dinucleotide => glycerone + proton + Nicotinamide adenine dinucleotide - reduced  (cytosol)
   Genes: ERR1022427.contigs.RAST.CDS.754

27. Glycerol Kinase, EC 2.7.1.30
   ATP + Glycerol => ADP + Glycerol 3-phosphate + proton  (cytosol)
   Genes: ERR1022427.contigs.RAST.CDS.2037

28. glycerol-3-phosphate acyltransferase (C12:0), EC 2.3.1.15
   Dodecanoyl-ACP (n-C12:0ACP) + Glycerol 3-phosphate => 1-acyl-sn-glycerol 3-phosphate(2-) + acyl carrier protein  (cytosol)
   Genes: ERR1022427.contigs.RAST.CDS.2322 and ERR1022427.contigs.RAST.CDS.1364

29. 1-tetradecanoyl-sn-glycerol 3-phosphate O-acyltransferase (n-C12:0), EC 2.3.1.51
   1-acyl-sn-glycerol 3-phosphate(2-) + Dodecanoyl-ACP (n-C12:0ACP) => acyl carrier protein + 1,2-didodecanoyl-sn-glycerol 3-phosphate  (cytosol)
   Genes: ERR1022427.contigs.RAST.CDS.710 or ERR1022427.contigs.RAST.CDS.3416

30. CDP-diacylglycerol synthetase (n-C12:0), EC 2.7.7.41
   CTP + proton + 1,2-didodecanoyl-sn-glycerol 3-phosphate => CDP-1,2-didodecanoylglycerol + Diphosphate  (cytosol)
   Genes: ERR1022427.contigs.RAST.CDS.2384

31. Phosphatidylglycerol synthase (n-C12:0), EC 2.7.8.5
   CDP-1,2-didodecanoylglycerol + Glycerol 3-phosphate => CMP + proton + Phosphatidylglycerophosphate (didodecanoyl, n-C12:0)  (cytosol)
   Genes: ERR1022427.contigs.RAST.CDS.2808

32. phosphatidylglycerol phosphate phosphatase (n-C14:0), EC 3.1.3.27
   Water + Phosphatidylglycerophosphate (didodecanoyl, n-C12:0) => Phosphatidylglycerol (didodecanoyl, n-C12:0) + hydrogenphosphate  (cytosol)
   Genes: ERR1022427.contigs.RAST.CDS.272

33. Phosphatidylserine syntase (n-C12:0), EC 2.7.8.8
   CDP-1,2-didodecanoylglycerol + L-serine => CMP + proton + phosphatidylserine (didodecanoyl, n-C12:0)  (cytosol)
   Genes: ERR1022427.contigs.RAST.CDS.2720

34. Phosphatidylserine decarboxylase (n-C12:0), EC 4.1.1.65
   proton + phosphatidylserine (didodecanoyl, n-C12:0) => Carbon dioxide + phosphatidylethanolamine (didodecanoyl, n-C12:0)  (cytosol)
   Genes: ERR1022427.contigs.RAST.CDS.2721

35. Lysophospholipase L1 (2-acylglycerophosphotidate, n-C12:0), EC 3.1.1.5
   1-acyl-sn-glycerol 3-phosphate(2-) + Water => laurate + Glycerol 3-phosphate + proton  (cytosol)
   Genes: ERR1022427.contigs.RAST.CDS.2594

36. glycerol-3-phosphate acyltransferase (C14:0), EC 2.3.1.15
   Glycerol 3-phosphate + Myristoyl-ACP (n-C14:0ACP) => 1-tetradecanoyl-sn-glycerol 3-phosphate + acyl carrier protein  (cytosol)
   Genes: ERR1022427.contigs.RAST.CDS.2322 and ERR1022427.contigs.RAST.CDS.1364

37. 1-tetradecanoyl-sn-glycerol 3-phosphate O-acyltransferase (n-C14:0), EC 2.3.1.51
   1-tetradecanoyl-sn-glycerol 3-phosphate + Myristoyl-ACP (n-C14:0ACP) => acyl carrier protein + 1,2-ditetradecanoyl-sn-glycerol 3-phosphate  (cytosol)
   Genes: ERR1022427.contigs.RAST.CDS.710 or ERR1022427.contigs.RAST.CDS.3416

38. Lysophospholipase L1 (2-acylglycerophosphotidate, n-C14:0), EC 3.1.1.5
   1-tetradecanoyl-sn-glycerol 3-phosphate + Water => Glycerol 3-phosphate + proton + tetradecanoate (n-C14:0)  (cytosol)
   Genes: ERR1022427.contigs.RAST.CDS.2594

39. glycerol-3-phosphate acyltransferase (C14:1), EC 2.3.1.15
   Glycerol 3-phosphate + cis-tetradec-7-enoyl-[acyl-carrier protein] (n-C14:1) => 1-tetradec-7-enoyl-sn-glycerol 3-phosphate + acyl carrier protein  (cytosol)
   Genes: ERR1022427.contigs.RAST.CDS.2322 and ERR1022427.contigs.RAST.CDS.1364

40. 1-tetradec-7-enoyl-sn-glycerol 3-phosphate O-acyltransferase (n-C14:1), EC 2.3.1.51
   1-tetradec-7-enoyl-sn-glycerol 3-phosphate + cis-tetradec-7-enoyl-[acyl-carrier protein] (n-C14:1) => acyl carrier protein + 1,2-ditetradec-7-enoyl-sn-glycerol 3-phosphate  (cytosol)
   Genes: ERR1022427.contigs.RAST.CDS.710 or ERR1022427.contigs.RAST.CDS.3416

41. CDP-diacylglycerol synthetase (n-C14:1), EC 2.7.7.41
   CTP + proton + 1,2-ditetradec-7-enoyl-sn-glycerol 3-phosphate => CDP-1,2-ditetradec-7-enoylglycerol + Diphosphate  (cytosol)
   Genes: ERR1022427.contigs.RAST.CDS.2384

42. Phosphatidylglycerol synthase (n-C14:1), EC 2.7.8.5
   CDP-1,2-ditetradec-7-enoylglycerol + Glycerol 3-phosphate => CMP + proton + Phosphatidylglycerophosphate (ditetradec-7-enoyl, n-C14:1)  (cytosol)
   Genes: ERR1022427.contigs.RAST.CDS.2808

43. phosphatidylglycerol phosphate phosphatase (n-C14:1), EC 3.1.3.27
   Water + Phosphatidylglycerophosphate (ditetradec-7-enoyl, n-C14:1) => Phosphatidylglycerol (ditetradec-7-enoyl, n-C14:1) + hydrogenphosphate  (cytosol)
   Genes: ERR1022427.contigs.RAST.CDS.272

44. Phosphatidylserine syntase (n-C14:1), EC 2.7.8.8
   CDP-1,2-ditetradec-7-enoylglycerol + L-serine => CMP + proton + phosphatidylserine (ditetradec-7-enoyl, n-C14:1)  (cytosol)
   Genes: ERR1022427.contigs.RAST.CDS.2720

45. Phosphatidylserine decarboxylase (n-C14:1), EC 4.1.1.65
   proton + phosphatidylserine (ditetradec-7-enoyl, n-C14:1) => Carbon dioxide + phosphatidylethanolamine (ditetradec-7-enoyl, n-C14:1)  (cytosol)
   Genes: ERR1022427.contigs.RAST.CDS.2721

46. Lysophospholipase L1 (2-acylglycerophosphotidate, n-C14:1), EC 3.1.1.5
   1-tetradec-7-enoyl-sn-glycerol 3-phosphate + Water => Glycerol 3-phosphate + proton + tetradecenoate (n-C14:1)  (cytosol)
   Genes: ERR1022427.contigs.RAST.CDS.2594

47. glycerol-3-phosphate acyltransferase (C16:0), EC 2.3.1.15
   Glycerol 3-phosphate + Palmitoyl-ACP (n-C16:0ACP) => 1-hexadecanoyl-sn-glycerol 3-phosphate + acyl carrier protein  (cytosol)
   Genes: ERR1022427.contigs.RAST.CDS.1364 and ERR1022427.contigs.RAST.CDS.2322

48. palmitoyl-1-acylglycerol-3-phosphate O-acyltransferase, EC 2.3.1.51
   1-hexadecanoyl-sn-glycerol 3-phosphate + Palmitoyl-CoA (n-C16:0CoA) => Coenzyme A + 1,2-dihexadecanoyl-sn-glycerol 3-phosphate  (cytosol)
   Genes: ERR1022427.contigs.RAST.CDS.710 or ERR1022427.contigs.RAST.CDS.3416

49. CDP-diacylglycerol synthetase (n-C16:0), EC 2.7.7.41
   CTP + proton + 1,2-dihexadecanoyl-sn-glycerol 3-phosphate => CDP-1,2-dihexadecanoylglycerol + Diphosphate  (cytosol)
   Genes: ERR1022427.contigs.RAST.CDS.2384

50. Phosphatidylglycerol synthase (n-C16:0), EC 2.7.8.5
   CDP-1,2-dihexadecanoylglycerol + Glycerol 3-phosphate => CMP + proton + Phosphatidylglycerophosphate (dihexadecanoyl, n-C16:0)  (cytosol)
   Genes: ERR1022427.contigs.RAST.CDS.2808

51. phosphatidylglycerol phosphate phosphatase (n-C16:0), EC 3.1.3.27
   Water + Phosphatidylglycerophosphate (dihexadecanoyl, n-C16:0) => Phosphatidylglycerol (dihexadecanoyl, n-C16:0) + hydrogenphosphate  (cytosol)
   Genes: ERR1022427.contigs.RAST.CDS.272

52. Phosphatidylserine syntase (n-C16:0), EC 2.7.8.8
   CDP-1,2-dihexadecanoylglycerol + L-serine => CMP + proton + phosphatidylserine (dihexadecanoyl, n-C16:0)  (cytosol)
   Genes: ERR1022427.contigs.RAST.CDS.2720

53. Phosphatidylserine decarboxylase (n-C16:0), EC 4.1.1.65
   proton + phosphatidylserine (dihexadecanoyl, n-C16:0) => Carbon dioxide + phosphatidylethanolamine (dihexadecanoyl, n-C16:0)  (cytosol)
   Genes: ERR1022427.contigs.RAST.CDS.2721

54. 1-hexadecanoyl-sn-glycerol 3-phosphate O-acyltransferase (n-C16:0), EC 2.3.1.51
   1-hexadecanoyl-sn-glycerol 3-phosphate + Palmitoyl-ACP (n-C16:0ACP) => acyl carrier protein + 1,2-dihexadecanoyl-sn-glycerol 3-phosphate  (cytosol)
   Genes: ERR1022427.contigs.RAST.CDS.710 or ERR1022427.contigs.RAST.CDS.3416

55. Lysophospholipase L1 (2-acylglycerophosphotidate, n-C16:0), EC 3.1.1.5
   1-hexadecanoyl-sn-glycerol 3-phosphate + Water => Glycerol 3-phosphate + proton + Hexadecanoate (n-C16:0)  (cytosol)
   Genes: ERR1022427.contigs.RAST.CDS.2594

56. glycerol-3-phosphate acyltransferase (C16:1), EC 2.3.1.15
   Glycerol 3-phosphate + cis-hexadec-9-enoyl-[acyl-carrier protein] (n-C16:1) => 1-hexadec-9-enoyl-sn-glycerol 3-phosphate + acyl carrier protein  (cytosol)
   Genes: ERR1022427.contigs.RAST.CDS.1364 and ERR1022427.contigs.RAST.CDS.2322

57. 1-hexadec-7-enoyl-sn-glycerol 3-phosphate O-acyltransferase (n-C16:1), EC 2.3.1.51
   1-hexadec-9-enoyl-sn-glycerol 3-phosphate + cis-hexadec-9-enoyl-[acyl-carrier protein] (n-C16:1) => acyl carrier protein + 1,2-dihexadec-9-enoyl-sn-glycerol 3-phosphate  (cytosol)
   Genes: ERR1022427.contigs.RAST.CDS.710 or ERR1022427.contigs.RAST.CDS.3416

58. CDP-diacylglycerol synthetase (n-C16:1), EC 2.7.7.41
   CTP + proton + 1,2-dihexadec-9-enoyl-sn-glycerol 3-phosphate => CDP-1,2-dihexadec-9-enoylglycerol + Diphosphate  (cytosol)
   Genes: ERR1022427.contigs.RAST.CDS.2384

59. Phosphatidylglycerol synthase (n-C16:1), EC 2.7.8.5
   CDP-1,2-dihexadec-9-enoylglycerol + Glycerol 3-phosphate => CMP + proton + Phosphatidylglycerophosphate (dihexadec-9-enoyl, n-C16:1)  (cytosol)
   Genes: ERR1022427.contigs.RAST.CDS.2808

60. phosphatidylglycerol phosphate phosphatase (n-C16:1), EC 3.1.3.27
   Water + Phosphatidylglycerophosphate (dihexadec-9-enoyl, n-C16:1) => Phosphatidylglycerol (dihexadec-9-enoyl, n-C16:1) + hydrogenphosphate  (cytosol)
   Genes: ERR1022427.contigs.RAST.CDS.272

61. Phosphatidylserine syntase (n-C16:1), EC 2.7.8.8
   CDP-1,2-dihexadec-9-enoylglycerol + L-serine => CMP + proton + phosphatidylserine (dihexadec-9-enoyl, n-C16:1)  (cytosol)
   Genes: ERR1022427.contigs.RAST.CDS.2720

62. Phosphatidylserine decarboxylase (n-C16:1), EC 4.1.1.65
   proton + phosphatidylserine (dihexadec-9-enoyl, n-C16:1) => Carbon dioxide + phosphatidylethanolamine (dihexadec-9enoyl, n-C16:1)  (cytosol)
   Genes: ERR1022427.contigs.RAST.CDS.2721

63. Lysophospholipase L1 (2-acylglycerophosphotidate, n-C16:1), EC 3.1.1.5
   1-hexadec-9-enoyl-sn-glycerol 3-phosphate + Water => Glycerol 3-phosphate + proton + Hexadecenoate (n-C16:1)  (cytosol)
   Genes: ERR1022427.contigs.RAST.CDS.2594

64. glycerol-3-phosphate acyltransferase (C18:0), EC 2.3.1.15
   Glycerol 3-phosphate + Octadecanoyl-ACP (n-C18:0ACP) => 1-octadecanoyl-sn-glycerol 3-phosphate + acyl carrier protein  (cytosol)
   Genes: ERR1022427.contigs.RAST.CDS.2322 and ERR1022427.contigs.RAST.CDS.1364

65. stearoyl-1-acylglycerol-3-phosphate O-acyltransferase, EC 2.3.1.51
   1-octadecanoyl-sn-glycerol 3-phosphate + Stearoyl-CoA (n-C18:0CoA) => Coenzyme A + 1,2-dioctadecanoyl-sn-glycerol 3-phosphate  (cytosol)
   Genes: ERR1022427.contigs.RAST.CDS.710 or ERR1022427.contigs.RAST.CDS.3416

66. CDP-diacylglycerol synthetase (n-C18:0), EC 2.7.7.41
   CTP + proton + 1,2-dioctadecanoyl-sn-glycerol 3-phosphate => CDP-1,2-dioctadecanoylglycerol + Diphosphate  (cytosol)
   Genes: ERR1022427.contigs.RAST.CDS.2384

67. Phosphatidylglycerol synthase (n-C18:0), EC 2.7.8.5
   CDP-1,2-dioctadecanoylglycerol + Glycerol 3-phosphate => CMP + proton + Phosphatidylglycerophosphate (dioctadecanoyl, n-C18:0)  (cytosol)
   Genes: ERR1022427.contigs.RAST.CDS.2808

68. phosphatidylglycerol phosphate phosphatase (n-C18:0), EC 3.1.3.27
   Water + Phosphatidylglycerophosphate (dioctadecanoyl, n-C18:0) => Phosphatidylglycerol (dioctadecanoyl, n-C18:0) + hydrogenphosphate  (cytosol)
   Genes: ERR1022427.contigs.RAST.CDS.272

69. Phosphatidylserine syntase (n-C18:0), EC 2.7.8.8
   CDP-1,2-dioctadecanoylglycerol + L-serine => CMP + proton + phosphatidylserine (dioctadecanoyl, n-C18:0)  (cytosol)
   Genes: ERR1022427.contigs.RAST.CDS.2720

70. Phosphatidylserine decarboxylase (n-C18:0), EC 4.1.1.65
   proton + phosphatidylserine (dioctadecanoyl, n-C18:0) => Carbon dioxide + phosphatidylethanolamine (dioctadecanoyl, n-C18:0)  (cytosol)
   Genes: ERR1022427.contigs.RAST.CDS.2721

71. 1-octadecanoyl-sn-glycerol 3-phosphate O-acyltransferase (n-C18:0), EC 2.3.1.51
   1-octadecanoyl-sn-glycerol 3-phosphate + Octadecanoyl-ACP (n-C18:0ACP) => acyl carrier protein + 1,2-dioctadecanoyl-sn-glycerol 3-phosphate  (cytosol)
   Genes: ERR1022427.contigs.RAST.CDS.710 or ERR1022427.contigs.RAST.CDS.3416

72. Lysophospholipase L1 (2-acylglycerophosphotidate, n-C18:0), EC 3.1.1.5
   1-octadecanoyl-sn-glycerol 3-phosphate + Water => Glycerol 3-phosphate + proton + octadecanoate (n-C18:0)  (cytosol)
   Genes: ERR1022427.contigs.RAST.CDS.2594

73. glycerol-3-phosphate acyltransferase (C18:1), EC 2.3.1.15
   Glycerol 3-phosphate + cis-octadec-11-enoyl-[acyl-carrier protein] (n-C18:1) => 1-octadec-11-enoyl-sn-glycerol 3-phosphate + acyl carrier protein  (cytosol)
   Genes: ERR1022427.contigs.RAST.CDS.1364 and ERR1022427.contigs.RAST.CDS.2322

74. 1-octadec-7-enoyl-sn-glycerol 3-phosphate O-acyltransferase (n-C18:1), EC 2.3.1.51
   1-octadec-11-enoyl-sn-glycerol 3-phosphate + cis-octadec-11-enoyl-[acyl-carrier protein] (n-C18:1) => acyl carrier protein + 1,2-dioctadec-11-enoyl-sn-glycerol 3-phosphate  (cytosol)
   Genes: ERR1022427.contigs.RAST.CDS.710 or ERR1022427.contigs.RAST.CDS.3416

75. CDP-diacylglycerol synthetase (n-C18:1), EC 2.7.7.41
   CTP + proton + 1,2-dioctadec-11-enoyl-sn-glycerol 3-phosphate => CDP-1,2-dioctadec-11-enoylglycerol + Diphosphate  (cytosol)
   Genes: ERR1022427.contigs.RAST.CDS.2384

76. Phosphatidylglycerol synthase (n-C18:1), EC 2.7.8.5
   CDP-1,2-dioctadec-11-enoylglycerol + Glycerol 3-phosphate => CMP + proton + Phosphatidylglycerophosphate (dioctadec-11-enoyl, n-C18:1)  (cytosol)
   Genes: ERR1022427.contigs.RAST.CDS.2808

77. phosphatidylglycerol phosphate phosphatase (n-C18:1), EC 3.1.3.27
   Water + Phosphatidylglycerophosphate (dioctadec-11-enoyl, n-C18:1) => Phosphatidylglycerol (dioctadec-11-enoyl, n-C18:1) + hydrogenphosphate  (cytosol)
   Genes: ERR1022427.contigs.RAST.CDS.272

78. Phosphatidylserine syntase (n-C18:1), EC 2.7.8.8
   CDP-1,2-dioctadec-11-enoylglycerol + L-serine => CMP + proton + phosphatidylserine (dioctadec-11-enoyl, n-C18:1)  (cytosol)
   Genes: ERR1022427.contigs.RAST.CDS.2720

79. Phosphatidylserine decarboxylase (n-C18:1), EC 4.1.1.65
   proton + phosphatidylserine (dioctadec-11-enoyl, n-C18:1) => Carbon dioxide + phosphatidylethanolamine (dioctadec-11-enoyl, n-C18:1)  (cytosol)
   Genes: ERR1022427.contigs.RAST.CDS.2721

80. Lysophospholipase L1 (2-acylglycerophosphotidate, n-C18:1), EC 3.1.1.5
   1-octadec-11-enoyl-sn-glycerol 3-phosphate + Water => Glycerol 3-phosphate + proton + octadecenoate (n-C18:1)  (cytosol)
   Genes: ERR1022427.contigs.RAST.CDS.2594

81. anteisopentadecanoyl-glycerol-3-phosphate O-acyltransferase, EC 2.3.1.15
   fa4coa,Anteiso-C15:0 CoA Anteisopentadecanoyl-CoA + Glycerol 3-phosphate + proton => 1-anteisopentadecanoyl-sn-glycerol 3-phosphate (12-methyl-tetradecanoyl, anteiso-C15) + Coenzyme A  (cytosol)
   Genes: ERR1022427.contigs.RAST.CDS.1364 and ERR1022427.contigs.RAST.CDS.2322

82. anteisopentadecanoyl-1-acylglycerol-3-phosphate O-acyltransferase, EC 2.3.1.51
   1-anteisopentadecanoyl-sn-glycerol 3-phosphate (12-methyl-tetradecanoyl, anteiso-C15) + fa4coa,Anteiso-C15:0 CoA Anteisopentadecanoyl-CoA => Coenzyme A + proton + 1,2-dianteisopentadecanoyl-sn-glycerol 3-phosphate (12-methyl-tetradecanoyl, anteiso-C15)  (cytosol)
   Genes: ERR1022427.contigs.RAST.CDS.3416 or ERR1022427.contigs.RAST.CDS.710

83. anteisopentadecanoyl-phosphatidate cytidylyltransferase, EC 2.7.7.41
   CTP + proton + 1,2-dianteisopentadecanoyl-sn-glycerol 3-phosphate (12-methyl-tetradecanoyl, anteiso-C15) => CDP-1,2-dianteisopentadecanoylglycerol (12-methyl-tetradecanoyl, anteiso-C15) + Diphosphate  (cytosol)
   Genes: ERR1022427.contigs.RAST.CDS.2384

84. anteisopentadecanoyl-CDPdiacylglycerolsn-glycerol-3-phosphate 3-phosphatidyltransferase, EC 2.7.8.5
   CDP-1,2-dianteisopentadecanoylglycerol (12-methyl-tetradecanoyl, anteiso-C15) + Glycerol 3-phosphate => CMP + proton + Phosphatidylglycerophosphate (12-methyl-tetradecanoyl, anteiso-C15)  (cytosol)
   Genes: ERR1022427.contigs.RAST.CDS.2808

85. anteisopentadecanoyl-Phosphatidylglycerophosphate phosphohydrolase, EC 3.1.3.27
   Water + Phosphatidylglycerophosphate (12-methyl-tetradecanoyl, anteiso-C15) => Phosphatidylglycerol (12-methyl-tetradecanoyl, anteiso-C15) + hydrogenphosphate  (cytosol)
   Genes: ERR1022427.contigs.RAST.CDS.272

86. anteisopentadecanoyl-CDPdiacylglycerol-serine O-phosphatidyltransferase, EC 2.7.8.8
   CDP-1,2-dianteisopentadecanoylglycerol (12-methyl-tetradecanoyl, anteiso-C15) + L-serine => CMP + proton + Phosphatidylserine (12-methyl-tetradecanoyl, anteiso-C15)  (cytosol)
   Genes: ERR1022427.contigs.RAST.CDS.2720

87. anteisopentadecanoyl-phosphatidylserine decarboxylase, EC 4.1.1.65
   proton + Phosphatidylserine (12-methyl-tetradecanoyl, anteiso-C15) => Carbon dioxide + Phosphatidylethanolamine (12-methyl-tetradecanoyl, anteiso-C15)  (cytosol)
   Genes: ERR1022427.contigs.RAST.CDS.2721

88. anteisoheptadecanoyl-glycerol-3-phosphate O-acyltransferase, EC 2.3.1.15
   fa12coa,Anteiso-C17:0 CoA Anteisoheptadecanoyl-CoA + Glycerol 3-phosphate => 1-anteisoheptadecanoyl-sn-glycerol 3-phosphate (14-methyl-hexadecanoyl, anteiso-C17) + Coenzyme A  (cytosol)
   Genes: ERR1022427.contigs.RAST.CDS.2322 and ERR1022427.contigs.RAST.CDS.1364

89. anteisoheptadecanoyl-1-acylglycerol-3-phosphate O-acyltransferase, EC 2.3.1.51
   1-anteisoheptadecanoyl-sn-glycerol 3-phosphate (14-methyl-hexadecanoyl, anteiso-C17) + fa12coa,Anteiso-C17:0 CoA Anteisoheptadecanoyl-CoA => Coenzyme A + 1,2-dianteisoheptadecanoyl-sn-glycerol 3-phosphate (14-methyl-hexadecanoyl, anteiso-C17)  (cytosol)
   Genes: ERR1022427.contigs.RAST.CDS.710 or ERR1022427.contigs.RAST.CDS.3416

90. anteisoheptadecanoyl-phosphatidate cytidylyltransferase, EC 2.7.7.41
   CTP + proton + 1,2-dianteisoheptadecanoyl-sn-glycerol 3-phosphate (14-methyl-hexadecanoyl, anteiso-C17) => CDP-1,2-dianteisoheptadecanoylglycerol (14-methyl-hexadecanoyl, anteiso-C17) + Diphosphate  (cytosol)
   Genes: ERR1022427.contigs.RAST.CDS.2384

Subsystem: Glycerophospholipid metabolism